# beta-Lactam resistance - Psychroserpens sp. NJDZ02
KEGG pathway psyn01501
Organism: Psychroserpens sp. NJDZ02 (Prokaryotes > Bacteria > Bacteroidota > Psychroserpens)
Derived from the reference map by orthology, which does not show that the pathway is active here.
Class: Human Diseases > Drug resistance: antimicrobial

Interactions and regulation (reference wiring, genes placed by orthology)
Key: -> activation, -| inhibition, => induced expression, =| repressed expression, --- binding, -+- dissociation, ..> indirect effect, -/- lost interaction, ... state change.
E9099_17220 [nagZ] -| E9099_08960 [blaI]/E9099_11585 [blaI]/E9099_08750 [blaI] (indirect effect)
E9099_08960 [blaI]/E9099_11585 [blaI]/E9099_08750 [blaI] =| E9099_14710 [penP]
E9099_03720 [acrR] =| E9099_07945 [acrA]; E9099_07565 [oprM]/E9099_07955 [oprM]
E9099_14710 [penP] -| beta-Lactam antibiotics
beta-Lactam antibiotics -| E9099_06560 [mrcA]; mrdA; E9099_04255 [ftsI]; the complex of E9099_07945 [acrA] + E9099_16255 [tolC] group (E9099_16255 [tolC], E9099_09300 [tolC], E9099_03435 [tolC], E9099_07565 [oprM], E9099_07955 [oprM])
beta-Lactam antibiotics -> E9099_11580 [blaR1]/E9099_08955 [blaR1]/E9099_08755 [blaR1]
E9099_11580 [blaR1]/E9099_08955 [blaR1]/E9099_08755 [blaR1] -| E9099_08960 [blaI]/E9099_11585 [blaI]/E9099_08750 [blaI]

Genes
E9099_17220: beta-N-acetylglucosaminidase [K01207; EC 3.2.1.52]
E9099_11580: hypothetical protein [K02172]
E9099_08955: M56 family metallopeptidase [K02172]
E9099_08755: blaR1 peptidase M56 family protein [K02172]
E9099_08960: BlaI/MecI/CopY family transcriptional regulator [K02171]
E9099_11585: BlaI/MecI/CopY family transcriptional regulator [K02171]
E9099_08750: BlaI/MecI/CopY family transcriptional regulator [K02171]
E9099_14710: serine hydrolase [K17836; EC 3.5.2.6]
E9099_03720: TetR/AcrR family transcriptional regulator [K18136]
E9099_07945: efflux RND transporter periplasmic adaptor subunit [K03585]
E9099_07565: TolC family protein [K18139]
E9099_07955: efflux transporter outer membrane subunit [K18139]
E9099_16255: TolC family protein [K12340]
E9099_09300: TolC family protein [K12340]
E9099_03435: TolC family protein [K12340]
E9099_06560: penicillin-binding protein [K05366; EC 2.4.99.28, 3.4.16.4]
mrdA (E9099_03565): penicillin-binding protein 2 [K05515; EC 3.4.16.4]
E9099_04255: PASTA domain-containing protein [K03587; EC 3.4.16.4]

Modules complete in this genome
beta-Lactam resistance, Bla system (M00627)
